indole-3-acetate activation I

Organism: Panicum virgatum
Source: SwitchgrassCyc enzyme list, placed on PMN pathways by enzyme name (computationally predicted pathway/genome database)

Identifier: PWY-1822
Synonyms: IAA biosynthesis from amide-conjugates; IAA biosynthesis from conjugates; IAA deconjugation; indole-3-acetic acid biosynthesis from conjugates; indole-3-acetic acid biosynthesis from amide-conjugates; IAA activation I
Pathway class: Metabolite Activation
Evidence in the reference record: experimental
References: PMID 7792599, 10072397

Summary (from the reference record of this pathway):
In addition to de novo synthesis, IAA could be released from its conjugates. In Arabidopsis, the naturally occurring IAA amide conjugates, IAA-leu and IAA-ala have been reported hydrolyzed to release free IAA.

Steps:
1. indole-3-acetyl-L-leucine + H2O => (indol-3-yl)acetate + L-leucine (EC 3.5.1; RXN-2982)
   enzyme: indole-3-acetyl-L-leucine hydrolase, encoded by Pavir.9NG536300, Pavir.2KG132900, Pavir.2KG132400, Pavir.9KG151881, Pavir.9KG147561, Pavir.9NG198900, Pavir.2NG115500, Pavir.2NG115100, Pavir.2NG115400, Pavir.9NG562722
2. indole-3-acetyl-L-alanine + H2O => (indol-3-yl)acetate + L-alanine (EC 3.5.1; RXN-2981)
   enzyme: indole-3-acetyl-L-alanine hydrolase, encoded by Pavir.4KG388700, Pavir.4NG280900

Genes (12): Pavir.9NG536300, Pavir.2KG132900, Pavir.2KG132400, Pavir.9KG151881, Pavir.9KG147561, Pavir.9NG198900, Pavir.2NG115500, Pavir.2NG115100, Pavir.2NG115400, Pavir.9NG562722, Pavir.4KG388700, Pavir.4NG280900
